Organism: Roseateles depolymerans. Proteins placed by automatic annotation (unreviewed entries).

Other members. Genes: RD2015_1320 (A0A0U3MS77)

Pathway: urate degradation (purine metabolism) in Roseateles depolymerans.
